Thymidylate biosynthesis in Thermospira aquatica F1F22

Genome GCF_023525255.1 (Spirochaetota); 4 of 7 orthologous groups present.

- Dcd, dCTP deaminase (COG0717; EC 3.5.4.13): KDW03_RS04435 (WP_271436191.1, 176 aa)
- Dut, dUTP pyrophosphatase (dUTPase) (COG0756; EC 3.6.1.23): KDW03_RS07170 (WP_271434409.1, 149 aa)
- ThyX, Thymidylate synthase, FAD-dependent (COG1351; EC 2.1.1.148): KDW03_RS06495 (WP_271434283.1, 215 aa)
- Tmk, Thymidylate kinase (COG0125; EC 2.7.4.9): KDW03_RS11770 (WP_271435269.1, 200 aa)
Not found in this genome: NrdD (COG1328), Dut2 (COG4508), ThyA (COG0207)
